Chondroitin sulfate biosynthesis in Oppiella nova

Class: Glycan metabolism. Proteins placed by automatic annotation (unreviewed entries).

Member: protein xylosyltransferase (EC 2.4.2.26). Genes: ONB1V03_LOCUS667 (A0A7R9L8S8), ONB1V03_LOCUS23353 (A0A7R9R203)
  L-seryl-[protein] + UDP-alpha-D-xylose = 3-O-(beta-D-xylosyl)-L-seryl-[protein] + UDP + H(+) [RHEA:50192]
